Organism: Solilutibacter oculi. Proteins placed by automatic annotation (unreviewed entries).

Member: gamma-glutamyltransferase (EC 2.3.2.2); glutathione gamma-glutamate hydrolase (EC 3.4.19.13). Genes: ggt (DCD74_06700, A0A344J5W0)
  an N-terminal (5-L-glutamyl)-[peptide] + an alpha-amino acid = 5-L-glutamyl amino acid + an N-terminal L-alpha-aminoacyl-[peptide] [RHEA:23904]
  glutathione + H2O = L-cysteinylglycine + L-glutamate [RHEA:28807]
  an S-substituted glutathione + H2O = an S-substituted L-cysteinylglycine + L-glutamate [RHEA:59468]

Pathway: glutathione metabolism (sulfur metabolism) in Solilutibacter oculi.
